Pyridoxal 5'-phosphate salvage in Thalassotalea algicola

Class: Cofactor metabolism. Proteins placed by automatic annotation (unreviewed entries).

Sub-pathway: pyridoxal 5'-phosphate from pyridoxine 5'-phosphate
Step 1 of 1: pyridoxal 5'-phosphate synthase (EC 1.4.3.5). Genes: pdxH (HII17_11605, A0A7Y0LCU6)
  pyridoxine 5'-phosphate + O2 = pyridoxal 5'-phosphate + H2O2 [RHEA:15149]
  pyridoxamine 5'-phosphate + O2 + H2O = pyridoxal 5'-phosphate + H2O2 + NH4(+) [RHEA:15817]
